Organism: Maioricimonas rarisocia. Proteins placed by automatic annotation (unreviewed entries).

Member: glucose-6-phosphate isomerase (EC 5.3.1.9). Genes: pgi (Mal4_41440, A0A517ZBF7)
  alpha-D-glucose 6-phosphate = beta-D-fructose 6-phosphate [RHEA:11816]
Member: triose-phosphate isomerase (EC 5.3.1.1). Genes: tpiA (Mal4_33520, A0A517Z995)
  D-glyceraldehyde 3-phosphate = dihydroxyacetone phosphate [RHEA:18585]
Member: phosphoenolpyruvate carboxykinase (ATP) (EC 4.1.1.49). Genes: pckA (Mal4_29720, A0A517Z821)
  oxaloacetate + ATP = phosphoenolpyruvate + ADP + CO2 [RHEA:18617]
Member: pyruvate carboxylase (EC 6.4.1.1). Genes: cfiB (Mal4_02890, A0A517Z0K6)
  hydrogencarbonate + pyruvate + ATP = oxaloacetate + ADP + phosphate + H(+) [RHEA:20844]

Pathway: gluconeogenesis (carbohydrate biosynthesis) in Maioricimonas rarisocia.
